One subsystem of AGORA2 Brochothrix thermosphacta DSM 20171, a genome-scale metabolic model of Brochothrix thermosphacta DSM 20171, version 2.01: 8 reactions and 5 genes.

- 2-Inosose → D-2,3-Diketo 4-deoxy-epi-inositol + H2O in the cytosol. 2-Inosose dehydratase (EC 4.2.1.44), encoded by g.240107.CDS.604.
- D-2,3-Diketo 4-deoxy-epi-inositol + H2O → 2-deoxy-5-keto-D-gluconic acid + H+ in the cytosol. D-2,3-Diketo 4-deoxy-epi-inositol dehydratase (EC 3.7.1), encoded by g.240107.CDS.741.
- 5-Deoxy glucuronic acid ⇌ 2-deoxy-5-keto-D-gluconic acid in the cytosol. 5-deoxy-glucuronate isomerase (EC 5.3.1.-) (EC 5.3.1.30), encoded by g.240107.CDS.817.
- ATP + 2-deoxy-5-keto-D-gluconic acid → ADP + 6-phosphonato-5-dehydro-2-deoxy-D-gluconate(3-) + H+ in the cytosol. 2-Deoxy-5-Keto-D-gluconate kinase (EC 2.7.1.92), encoded by g.240107.CDS.141 and g.240107.CDS.817.
- D-2,3-Diketo 4-deoxy-epi-inositol + H2O → 5-Deoxy glucuronic acid + H+ in the cytosol. D-2,3-Dikety 4-deoxy-epi-inisitol dehydratase (EC 3.7.1.22), encoded by g.240107.CDS.741.
- H2O + 1D-myo-inositol 1-phosphate(2-) → myo-inositol + phosphate in the cytosol. Myo-Inositol 1-Phosphatase (EC 3.1.3.25), encoded by g.240107.CDS.418.
- H2O + 1D-myo-inositol 3-phosphate(2-) → myo-inositol + phosphate in the cytosol. Myo-Inositol 3-Phosphatase (EC 3.1.3.25), encoded by g.240107.CDS.418.
- H2O + 1D-myo-inositol 4-phosphate(2-) → myo-inositol + phosphate in the cytosol. Myo-Inositol 4-Phosphatase (EC 3.1.3.25), encoded by g.240107.CDS.418.

Genes: g.240107.CDS.604, g.240107.CDS.817, g.240107.CDS.141, g.240107.CDS.741, g.240107.CDS.418

Subsystem: Inositol phosphate metabolism